A KEGG organism pathway
Organism: Thermoproteus uzoniensis (Prokaryotes > Archaea > Thermoproteota > Thermoproteus)
Genes are placed on KEGG's reference pathway by orthology. The organism may not use every step.

## Reaction sequence 1
(1) 3-Methyl-2-oxobutanoic acid => 2-Dehydropantoate. 5,10-Methylenetetrahydrofolate + 3-Methyl-2-oxobutanoic acid + H2O <=> Tetrahydrofolate + 2-Dehydropantoate (R01226, EC 2.1.2.11). Catalysed by 3-methyl-2-oxobutanoate hydroxymethyltransferase: TUZN_1333.
(2) 2-Dehydropantoate <=> (R)-Pantoate. (R)-Pantoate + NADP+ <=> 2-Dehydropantoate + NADPH + H+ (R02472, EC 1.1.1.169). Catalysed by 2-dehydropantoate 2-reductase: TUZN_1334.
(3) (R)-Pantoate => (R)-4-Phosphopantoate. ATP + (R)-Pantoate <=> ADP + (R)-4-Phosphopantoate (R09378, EC 2.7.1.169). Catalysed by pantoate kinase: TUZN_1335.
(4) (R)-4-Phosphopantoate => D-4'-Phosphopantothenate. ATP + (R)-4-Phosphopantoate + beta-Alanine <=> AMP + Diphosphate + D-4'-Phosphopantothenate (R09379, EC 6.3.2.36). Catalysed by 4-phosphopantoate---beta-alanine ligase: TUZN_1336.
(5) D-4'-Phosphopantothenate => (R)-4'-Phosphopantothenoyl-L-cysteine. CTP + D-4'-Phosphopantothenate + L-Cysteine <=> CMP + Diphosphate + (R)-4'-Phosphopantothenoyl-L-cysteine (R04231, EC 6.3.2.5). Catalysed by phosphopantothenoylcysteine decarboxylase / phosphopantothenate---cysteine ligase: TUZN_0800.
(6) (R)-4'-Phosphopantothenoyl-L-cysteine => Pantetheine 4'-phosphate. (R)-4'-Phosphopantothenoyl-L-cysteine <=> Pantetheine 4'-phosphate + CO2 (R03269, EC 4.1.1.36). Catalysed by phosphopantothenoylcysteine decarboxylase / phosphopantothenate---cysteine ligase: TUZN_0800.
(7) Pantetheine 4'-phosphate <=> Dephospho-CoA. ATP + Pantetheine 4'-phosphate <=> Diphosphate + Dephospho-CoA (R03035, EC 2.7.7.3). Catalysed by pantetheine-phosphate adenylyltransferase: TUZN_0417.
(8) Dephospho-CoA => CoA. GTP + Dephospho-CoA <=> GDP + CoA (R12608, EC 2.7.1.237). Catalysed by GTP-dependent dephospho-CoA kinase: TUZN_0189.

## Further reactions
  L-Valine <=> 3-Methyl-2-oxobutanoic acid. L-Valine + 2-Oxoglutarate <=> 3-Methyl-2-oxobutanoic acid + L-Glutamate (R01214, EC 2.6.1.42). Catalysed by branched-chain amino acid aminotransferase: TUZN_1299.
  Pyruvate => (S)-2-Acetolactate. (S)-2-Acetolactate + CO2 <=> 2 Pyruvate (R00226, EC 2.2.1.6). Catalysed by acetolactate synthase I/II/III large subunit: TUZN_1296; acetolactate synthase II small subunit: TUZN_1297.
  (S)-2-Acetolactate => (R)-2,3-Dihydroxy-3-methylbutanoate. (R)-2,3-Dihydroxy-3-methylbutanoate + NADP+ <=> (S)-2-Acetolactate + NADPH + H+ (R04439, EC 1.1.1.86). Catalysed by ketol-acid reductoisomerase: TUZN_1298, TUZN_1733.
  (R)-2,3-Dihydroxy-3-methylbutanoate => 3-Methyl-2-oxobutanoic acid. (R)-2,3-Dihydroxy-3-methylbutanoate <=> 3-Methyl-2-oxobutanoic acid + H2O (R04441, EC 4.2.1.9). Catalysed by dihydroxy-acid dehydratase: TUZN_0411.

Name of this pathway: Pantothenate and CoA biosynthesis - Thermoproteus uzoniensis
KEGG pathway tuz00770
Class: Metabolism > Metabolism of cofactors and vitamins

## Modules complete in this genome
  Valine/isoleucine biosynthesis, pyruvate => valine / 2-oxobutanoate => isoleucine (M00019)
  Coenzyme A biosynthesis, archaea, 2-oxoisovalerate => 4-phosphopantoate => CoA (M00914)
